# External stimuli response > pathogen > defense mechanisms > systemic acquired resistance (SAR) > regulatory protein (NPR1)

Organism: Hordeum vulgare
Source: MapMan bin assignment (PLAZA 5.0)

Genes assigned to this bin (1):
- Horvu_MOREX_3H01G120500

Identifier: 26.9.3.1.1
Parent bin: External stimuli response > pathogen > defense mechanisms > systemic acquired resistance (SAR)
